methylerythritol phosphate pathway I in Scytosiphon promiscuus
Subsystem of fwgem Scytosiphon promiscuus MALE, a genome-scale metabolic model of Scytosiphon promiscuus. It holds 9 reactions and 13 genes.

- H+ + 2-C-methyl-D-erythritol 4-phosphate + CTP => 4-(cytidine 5'-diphospho)-2-C-methyl-D-erythritol + diphosphate in the cytosol. CTP: 2-C-Methyl-D-erythritol 4-phosphate cytidylyltransferase, encoded by S_promiscuus_M_contig42_13205_1.
- 4-(cytidine 5'-diphospho)-2-C-methyl-D-erythritol + ATP => H+ + 2-phospho-4-(cytidine 5'-diphospho)-2-C-methyl-D-erythritol + ADP in the cytosol. ATP: 4-(Cytidine 5'-diphospho)-2-C-methyl-D-erythritol, encoded by S_promiscuus_M_contig48_14001_1.
- 2-phospho-4-(cytidine 5'-diphospho)-2-C-methyl-D-erythritol => 2-C-methyl-D-erythritol-2,4-cyclodiphosphate + CMP in the cytosol. 2-Phospho-4-(cytidine 5'-diphospho)-2-C-methyl-D-erythritol, encoded by S_promiscuus_M_contig38_11652_1.
- 2-C-methyl-D-erythritol-2,4-cyclodiphosphate + a reduced flavodoxin => (E)-4-hydroxy-3-methylbut-2-en-1-yl diphosphate + an oxidized flavodoxin + H2O + H+ in the cytosol. RXN-15878, encoded by S_promiscuus_M_contig27_8012_1.
- (E)-4-hydroxy-3-methylbut-2-en-1-yl diphosphate + 2 a reduced ferredoxin [iron-sulfur] cluster + 2 H+ => 3-methylbut-3-en-1-yl diphosphate + 2 an oxidized ferredoxin [iron-sulfur] cluster + H2O in the cytosol. isopentenyl-diphosphate:NAD(P)+ oxidoreductase, encoded by (S_promiscuus_M_contig38_11592_1) or (S_promiscuus_M_contig3_9335_1) or (S_promiscuus_M_contig3_8996_1).
- 3-methylbut-3-en-1-yl diphosphate <=> prenyl diphosphate in the cytosol. Isopentenyl-diphosphate delta3-delta2-isomerase, encoded by (S_promiscuus_M_contig10_752_1) or (S_promiscuus_M_contig28_8329_1) or (S_promiscuus_M_contig14_2999_1).
- (E)-4-hydroxy-3-methylbut-2-en-1-yl diphosphate + 2 a reduced ferredoxin [iron-sulfur] cluster + 2 H+ => H2O + prenyl diphosphate + 2 an oxidized ferredoxin [iron-sulfur] cluster in the cytosol. dimethyallyl diphosphate:NADP+ oxidoreductase, encoded by (S_promiscuus_M_contig38_11592_1) or (S_promiscuus_M_contig3_9335_1) or (S_promiscuus_M_contig3_8996_1).
- 2-C-methyl-D-erythritol 4-phosphate + NADP+ <=> 1-deoxy-D-xylulose 5-phosphate + NADPH + H+ in the cytosol. 1-Deoxy-D-xylulose-5-phosphate isomeroreductase, encoded by S_promiscuus_M_contig42_13253_1.
- H+ + pyruvate + D-glyceraldehyde 3-phosphate => 1-deoxy-D-xylulose 5-phosphate + CO2 in the cytosol. 1-Deoxy-D-xylulose-5-phosphate pyruvate-lyase (carboxylating), encoded by (S_promiscuus_M_contig11_1412_1) or (S_promiscuus_M_contig49_14163_1).